Riboflavin biosynthesis in Intrasporangium chromatireducens Q5-1

Class: Cofactor biosynthesis. Proteins placed by automatic annotation (unreviewed entries).

Sub-pathway: 2-hydroxy-3-oxobutyl phosphate from D-ribulose 5-phosphate
Step 1 of 1: 3,4-dihydroxy-2-butanone-4-phosphate synthase (EC 4.1.99.12); GTP cyclohydrolase II (EC 3.5.4.25). Genes: ribA (N864_06925, W9GGD9)
  D-ribulose 5-phosphate = (2S)-2-hydroxy-3-oxobutyl phosphate + formate + H(+) [RHEA:18457]
  GTP + 4 H2O = 2,5-diamino-6-hydroxy-4-(5-phosphoribosylamino)-pyrimidine + formate + 2 phosphate + 3 H(+) [RHEA:23704]

Sub-pathway: 5-amino-6-(D-ribitylamino)uracil from GTP
Step 2 of 4: diaminohydroxyphosphoribosylaminopyrimidine deaminase (EC 3.5.4.26); 5-amino-6-(5-phosphoribosylamino)uracil reductase (EC 1.1.1.193). Genes: N864_06935 (W9GJ00)
  2,5-diamino-6-hydroxy-4-(5-phosphoribosylamino)-pyrimidine + H2O + H(+) = 5-amino-6-(5-phospho-D-ribosylamino)uracil + NH4(+) [RHEA:21868]
  5-amino-6-(5-phospho-D-ribitylamino)uracil + NADP(+) = 5-amino-6-(5-phospho-D-ribosylamino)uracil + NADPH + H(+) [RHEA:17845]

Sub-pathway: riboflavin from 2-hydroxy-3-oxobutyl phosphate and 5-amino-6-(D-ribitylamino)uracil
Step 1 of 2: 6,7-dimethyl-8-ribityllumazine synthase (EC 2.5.1.78). Genes: ribH (N864_06920, W9GMK5)
  (2S)-2-hydroxy-3-oxobutyl phosphate + 5-amino-6-(D-ribitylamino)uracil = 6,7-dimethyl-8-(1-D-ribityl)lumazine + phosphate + 2 H2O + H(+) [RHEA:26152]
